Solute transport > channels > mechanosensitive cation channel (MCA)
Beta vulgaris subsp. vulgaris, MapMan bin assignment (MapMan store resource 534)

Identifier: 24.3.6
Parent bin: Solute transport > channels

Genes assigned to this bin (2):
- bv1_020830_zjfn
- bv6_134280_knmk
